# Arginine and proline metabolism - Hymenobacter cellulosivorans
KEGG pathway hcf00330
Organism: Hymenobacter cellulosivorans (Prokaryotes > Bacteria > Bacteroidota > Hymenobacter)
Genes are placed on KEGG's reference pathway by orthology. The organism may not use every step.
Only part of this genome's gene assignments is listed here.
Class: Metabolism > Amino acid metabolism

Proline metabolism (module M00972, complete in this genome):
1. L-Ornithine <=> L-Glutamate 5-semialdehyde. L-Ornithine + 2-Oxoglutarate <=> L-Glutamate 5-semialdehyde + L-Glutamate (R00667, EC 2.6.1.13). Catalysed by ornithine--oxo-acid transaminase: rocD (MUN80_03470).
2. L-Glutamate 5-semialdehyde <=> (S)-1-Pyrroline-5-carboxylate. L-Glutamate 5-semialdehyde <=> (S)-1-Pyrroline-5-carboxylate + H2O (R03314). Non-enzymatic.
3. (S)-1-Pyrroline-5-carboxylate <=> L-Proline. L-Proline + NAD+ <=> (S)-1-Pyrroline-5-carboxylate + NADH + H+ (R01248, EC 1.5.1.2). Catalysed by pyrroline-5-carboxylate reductase: proC (MUN80_02925). Alternatively: L-Proline + NADP+ <=> (S)-1-Pyrroline-5-carboxylate + NADPH + H+ (R01251, EC 1.5.1.2). Catalysed by pyrroline-5-carboxylate reductase: proC.
4. L-Proline => (S)-1-Pyrroline-5-carboxylate. L-Proline + Quinone <=> (S)-1-Pyrroline-5-carboxylate + Hydroquinone (R01253, EC 1.5.5.2). Catalysed by proline dehydrogenase: MUN80_11095.

Polyamine biosynthesis, arginine => agmatine => putrescine => spermidine (module M00133, partly present):
1. L-Arginine => Agmatine. L-Arginine <=> Agmatine + CO2 (R00566, EC 4.1.1.19). Catalysed by arginine decarboxylase: MUN80_23015.
2. Agmatine => Putrescine. Reaction R01157.
3. New starting compound: S-Adenosyl-L-methionine => S-Adenosylmethioninamine. S-Adenosyl-L-methionine + H+ <=> S-Adenosylmethioninamine + CO2 (R00178, EC 4.1.1.50). Catalysed by S-adenosylmethionine decarboxylase: MUN80_12045.
4. S-Adenosylmethioninamine + Putrescine => Spermidine. S-Adenosylmethioninamine + Putrescine <=> 5'-Methylthioadenosine + Spermidine (R01920, EC 2.5.1.16). Catalysed by spermidine synthase: MUN80_12025.

Further reactions:
- N4-Acetylaminobutanal => 4-Acetamidobutanoate. N4-Acetylaminobutanal + NAD+ + H2O <=> 4-Acetamidobutanoate + NADH + H+ (R05050, EC 1.2.1.3). Catalysed by aldehyde dehydrogenase (NAD+): MUN80_02645.
- L-Glutamate 5-semialdehyde => L-Glutamate. L-Glutamate 5-semialdehyde + NADP+ + H2O <=> L-Glutamate + NADPH + H+ (R13148, EC 1.2.1.88). Catalysed by 1-pyrroline-5-carboxylate dehydrogenase: pruA (MUN80_08250).
- L-Arginine => L-Ornithine. L-Arginine + H2O <=> L-Ornithine + Urea (R00551, EC 3.5.3.1). Catalysed by arginase: MUN80_17745, MUN80_23010, MUN80_23925.
- 4-Guanidinobutanamide => 4-Guanidinobutanoate. 4-Guanidinobutanamide + H2O <=> 4-Guanidinobutanoate + Ammonia (R03180, EC 3.5.1.4). Catalysed by amidase: MUN80_22445.
- 4-Aminobutyraldehyde => 4-Aminobutanoate. 4-Aminobutyraldehyde + NADP+ + H2O <=> 4-Aminobutanoate + NADPH + H+ (R01986, EC 1.2.1.3). Catalysed by aldehyde dehydrogenase (NAD+): MUN80_02645.
- 4-Aminobutyraldehyde => 4-Aminobutanoate. 4-Aminobutyraldehyde + NAD+ + H2O <=> 4-Aminobutanoate + NADH + H+ (R02549, EC 1.2.1.3). Catalysed by aldehyde dehydrogenase (NAD+): MUN80_02645.
- Putrescine => N-Acetylputrescine. Acetyl-CoA + Putrescine <=> CoA + N-Acetylputrescine (R01154, EC 2.3.1.57). Catalysed by diamine N-acetyltransferase: MUN80_00715.
- Creatinine => N-Methylhydantoin. Creatinine + H2O <=> N-Methylhydantoin + Ammonia (R02922, EC 3.5.4.21). Catalysed by cytosine/creatinine deaminase: MUN80_19630.
- L-Glutamate 5-semialdehyde => L-Glutamate. L-Glutamate 5-semialdehyde + NAD+ + H2O <=> L-Glutamate + NADH + H+ (R00245, EC 1.2.1.88). Catalysed by 1-pyrroline-5-carboxylate dehydrogenase: pruA.
- (S)-1-Pyrroline-5-carboxylate => L-Glutamate. (S)-1-Pyrroline-5-carboxylate + NAD+ + 2 H2O <=> L-Glutamate + NADH + H+ (R00707, EC 1.2.1.88). Catalysed by 1-pyrroline-5-carboxylate dehydrogenase: pruA.
- L-1-Pyrroline-3-hydroxy-5-carboxylate => Hydroxyproline. Hydroxyproline + NAD+ <=> L-1-Pyrroline-3-hydroxy-5-carboxylate + NADH + H+ (R03291, EC 1.5.1.2). Catalysed by pyrroline-5-carboxylate reductase: proC.
- L-1-Pyrroline-3-hydroxy-5-carboxylate => Hydroxyproline. Hydroxyproline + NADP+ <=> L-1-Pyrroline-3-hydroxy-5-carboxylate + NADPH + H+ (R03293, EC 1.5.1.2). Catalysed by pyrroline-5-carboxylate reductase: proC.
- L-4-Hydroxyglutamate semialdehyde => L-erythro-4-Hydroxyglutamate. L-erythro-4-Hydroxyglutamate + NADH + H+ <=> L-4-Hydroxyglutamate semialdehyde + NAD+ + H2O (R05051, EC 1.2.1.88). Catalysed by 1-pyrroline-5-carboxylate dehydrogenase: pruA.
- L-erythro-4-Hydroxyglutamate => (4R)-4-Hydroxy-2-oxoglutarate. L-erythro-4-Hydroxyglutamate + 2-Oxoglutarate <=> (4R)-4-Hydroxy-2-oxoglutarate + L-Glutamate (R05052, EC 2.6.1.1). Catalysed by aspartate aminotransferase: MUN80_08670, MUN80_11735, MUN80_20680, MUN80_22155.
- L-1-Pyrroline-3-hydroxy-5-carboxylate => L-erythro-4-Hydroxyglutamate. L-1-Pyrroline-3-hydroxy-5-carboxylate + NAD+ + 2 H2O <=> L-erythro-4-Hydroxyglutamate + NADH + H+ (R04444, EC 1.2.1.88). Catalysed by 1-pyrroline-5-carboxylate dehydrogenase: pruA.
- L-1-Pyrroline-3-hydroxy-5-carboxylate => L-erythro-4-Hydroxyglutamate. L-1-Pyrroline-3-hydroxy-5-carboxylate + NADP+ + 2 H2O <=> L-erythro-4-Hydroxyglutamate + NADPH + H+ (R04445, EC 1.2.1.88). Catalysed by 1-pyrroline-5-carboxylate dehydrogenase: pruA.
- Peptide => L-Proline. Peptide + H2O <=> L-Proline + Peptide (R00135, EC 3.4.11.5). Catalysed by proline iminopeptidase: MUN80_04415, MUN80_13900.

Modules complete in this genome:
- Proline degradation, proline => glutamate (M00970)
- Proline metabolism (M00972)
